DNA replication in Rothia dentocariosa

Class: Genetic information processing. Proteins placed by automatic annotation (unreviewed entries).

Member: ribonucleoside-diphosphate reductase (EC 1.17.4.1). Genes: nrdF (CRM92_02180, A0A269YP20), CRM92_02185 (A0A2A8D8E1)
  a 2'-deoxyribonucleoside 5'-diphosphate + [thioredoxin]-disulfide + H2O = a ribonucleoside 5'-diphosphate + [thioredoxin]-dithiol [RHEA:23252]
